One subsystem of EMBL GEMs Microvirga vignae BR3299, a genome-scale metabolic model of Microvirga vignae BR3299: 14 reactions and 2 genes.
The model file names no subsystems; reactions are grouped by the subsystem or pathway that their identifiers have in BiGG, VMH, KEGG or MetaCyc, so a group may be only a fragment of its pathway.

- CoA + C10:0-Medium-chain length Polyhydroxyalkanoate. => (R)-Hydroxydecanoyl-CoA + Medium-chain length Polyhydroxyalkanoate growing. in the cytosol. DPHAPC100, encoded by WP_047190046.1.
- (R)-Hydroxydecanoyl-CoA + Medium-chain length Polyhydroxyalkanoate growing. => CoA + C10:0-Medium-chain length Polyhydroxyalkanoate. in the cytosol. PHAPC100, encoded by WP_047189848.1.
- (R)-3-Hydroxydodecanoyl-CoA + Medium-chain length Polyhydroxyalkanoate growing. => CoA + C12:0-Medium-chain length Polyhydroxyalkanoate. in the cytosol. PHAPC120, encoded by WP_047189848.1.
- CoA + C12:0-Medium-chain length Polyhydroxyalkanoate. => (R)-3-Hydroxydodecanoyl-CoA + Medium-chain length Polyhydroxyalkanoate growing. in the cytosol. DPHAPC120, encoded by WP_047190046.1.
- (R)-Hydroxydodecanoyl-5-en-CoA + Medium-chain length Polyhydroxyalkanoate growing. => CoA + C12:1-Medium-chain length Polyhydroxyalkanoate. in the cytosol. PHAPC121, encoded by WP_047189848.1.
- CoA + C12:1-Medium-chain length Polyhydroxyalkanoate. => (R)-Hydroxydodecanoyl-5-en-CoA + Medium-chain length Polyhydroxyalkanoate growing. in the cytosol. DPHAPC121, encoded by WP_047190046.1.
- (R)-3-hydroxytetradecanoyl-coa + Medium-chain length Polyhydroxyalkanoate growing. => CoA + C14:0-Medium-chain length Polyhydroxyalkanoate. in the cytosol. PHAPC140, encoded by WP_047189848.1.
- CoA + C14:0-Medium-chain length Polyhydroxyalkanoate. => (R)-3-hydroxytetradecanoyl-coa + Medium-chain length Polyhydroxyalkanoate growing. in the cytosol. DPHAPC140, encoded by WP_047190046.1.
- (R)-3-hydroxy-cis-myristol-7-eoyl-CoA + Medium-chain length Polyhydroxyalkanoate growing. => CoA + C14:1-Medium-chain length Polyhydroxyalkanoate. in the cytosol. PHAPC141, encoded by WP_047189848.1.
- CoA + C14:1-Medium-chain length Polyhydroxyalkanoate. => (R)-3-hydroxy-cis-myristol-7-eoyl-CoA + Medium-chain length Polyhydroxyalkanoate growing. in the cytosol. DPHAPC141, encoded by WP_047190046.1.
- (R)-Hydroxyhexanoyl-CoA + Medium-chain length Polyhydroxyalkanoate growing. => CoA + C6:0-Medium-chain length Polyhydroxyalkanoate in the cytosol. PHAPC60, encoded by WP_047189848.1.
- CoA + C6:0-Medium-chain length Polyhydroxyalkanoate => (R)-Hydroxyhexanoyl-CoA + Medium-chain length Polyhydroxyalkanoate growing. in the cytosol. DPHAPC60, encoded by WP_047190046.1.
- (R)-Hydroxyoctanoyl-CoA + Medium-chain length Polyhydroxyalkanoate growing. => CoA + C8:0-Medium-chain length Polyhydroxyalkanoate. in the cytosol. PHAPC80, encoded by WP_047189848.1.
- CoA + C8:0-Medium-chain length Polyhydroxyalkanoate. => (R)-Hydroxyoctanoyl-CoA + Medium-chain length Polyhydroxyalkanoate growing. in the cytosol. DPHAPC80, encoded by WP_047190046.1.

Subsystem: PHAs Metabolism